Fanconi anemia pathway - Nomia melanderi (Alkali bee)
KEGG pathway nmea03460
Organism: Nomia melanderi (Alkali bee) (Eukaryotes > Animals > Insects > Hymenoptera)
The steps and any description are KEGG's general ones. This genome's genes are matched to them by orthology.
Class: Genetic Information Processing > Replication and repair

Interactions and regulation (reference wiring, genes placed by orthology):
  116427036 [ATR] phosphorylates FANCI.
  116427036 [ATR] phosphorylates 116432237 [BRCA1].
  The complex of Usp1 + 116424693 [WDR48] inhibits Fancl.
  The complex of Fancl + 116429257 [UBE2T] ubiquitinates FANCI.
  The complex of Blm + 116426610 [RMI1] + Top3alpha/Top3beta binds RpA-70 group (RpA-70, Cypl, 116428070 [RFA2], 116434758 [RPA3]).
  116427685 [BRIP1] binds 116426668 [BRCA2].
  116427685 [BRIP1] activates the complex of Mlh1 + Pms2.
  116426668 [BRCA2] activates 116433073 [RAD51].
  116427005 [FAN1] activates the complex of Mlh1 + Pms2.

Genes:
  116427036: serine/threonine-protein kinase atr-like [K06640; EC 2.7.11.1]
  Fancl (116431033): E3 ubiquitin-protein ligase FANCL isoform X1 [K10606; EC 2.3.2.27]
  116424693: WD repeat-containing protein 48 isoform X1 [K15361]
  Usp1 (116427595): ubiquitin carboxyl-terminal hydrolase 1-like isoform X1 [K11832; EC 3.4.19.12]
  116429257: ubiquitin-conjugating enzyme E2 T-like [K13960; EC 2.3.2.23]
  FANCI (116433457): Fanconi anemia group I protein homolog [K10895]
  116426668: breast cancer type 2 susceptibility protein-like [K08775]
  116433073: DNA repair protein RAD51 homolog A-like [K04482]
  116432237: breast cancer type 1 susceptibility protein homolog [K10605; EC 2.3.2.27]
  116427685: Fanconi anemia group J protein homolog isoform X1 [K15362; EC 5.6.2.3]
  116427005: fanconi-associated nuclease 1-like isoform X1 [K15363; EC 3.1.21.-, 3.1.4.1]
  Mlh1 (116433498): DNA mismatch repair protein Mlh1 [K08734]
  Pms2 (116432369): mismatch repair endonuclease PMS2 isoform X1 [K10858]
  Rev1 (116426896): DNA repair protein REV1 [K03515; EC 2.7.7.-]
  DNApol-zeta (116424547): DNA polymerase zeta catalytic subunit isoform X1 [K02350; EC 2.7.7.7]
  DNApol-eta (116428087): DNA polymerase eta isoform X1 [K03509; EC 2.7.7.7]
  PolI (116426632): DNA polymerase iota [K03510; EC 2.7.7.7]
  116426610: recQ-mediated genome instability protein 1-like [K10990]
  Top3alpha (116427181): DNA topoisomerase 3-alpha isoform X1 [K03165; EC 5.6.2.1]
  Top3beta (116424462): DNA topoisomerase 3-beta-1 isoform X1 [K03165; EC 5.6.2.1]
  Blm (116428692): Bloom syndrome protein homolog [K10901; EC 5.6.2.4]
  RpA-70 (116427366): replication protein A 70 kDa DNA-binding subunit [K07466]
  116428070: replication protein A 32 kDa subunit-like [K10739]
  Cypl (116431752): replication protein A 32 kDa subunit isoform X1 [K10739]
  116434758: replication protein A 14 kDa subunit-like [K10740]
  mus81 (116435012): crossover junction endonuclease MUS81 isoform X1 [K08991; EC 3.1.22.-]
  mms4 (116431369): crossover junction endonuclease EME1 [K10882; EC 3.1.22.-]
  mei-9 (116430335): DNA repair endonuclease XPF isoform X1 [K10848; EC 3.1.-.-]
  Ercc1 (116432280): DNA excision repair protein ERCC-1 [K10849]
  slx1 (116428690): structure-specific endonuclease subunit slx1 isoform X1 [K15078; EC 3.6.1.-]
  116429893: uncharacterized protein LOC116429893 isoform X1 [K10484]
